EMBL GEMs Monashia flava MUSC 78: genome-scale metabolic model of Monashia flava MUSC 78
Built automatically with CarveMe from the RefSeq genome (Machado et al. 2018, PMID 30192979).

The model has 1385 reactions, 1004 metabolites and 725 genes. Metabolites by compartment: cytosol 720, extracellular space 142, periplasm 142.
The model file names no subsystems; reactions are grouped by the subsystem or pathway that their identifiers have in BiGG, VMH, KEGG or MetaCyc, so a group may be only a fragment of its pathway.

Subsystems (reactions, genes):
- Exchange and demand reactions: 140, 0
- Transport, Inner Membrane: 109, 72
- Cofactor and Prosthetic Group Biosynthesis: 108, 83
- Nucleotide Salvage Pathway: 94, 48
- Alternate Carbon Metabolism: 93, 92
- Cell Envelope Biosynthesis: 92, 32
- Transport: 70, 71
- Glycerophospholipid metabolism: 57, 13
- Membrane Lipid Metabolism: 49, 19
- Transport, Outer Membrane Porin: 37, 1
- Transport, extracellular: 33, 25
- Inorganic Ion Transport and Metabolism: 32, 19
- Arginine and proline metabolism: 24, 25
- Valine, leucine, and isoleucine metabolism: 16, 12
- Murein Recycling: 16, 12
- Purine and Pyrimidine Biosynthesis: 15, 18
- Methionine Metabolism: 14, 12
- Glycolysis / Gluconeogenesis: 14, 21
- Histidine metabolism: 14, 13
- Oxidative Phosphorylation: 14, 21
- Threonine and Lysine Metabolism: 13, 18
- Cysteine Metabolism: 12, 15
- Transport, Outer Membrane: 11, 2
- Murein Biosynthesis: 11, 5
- Carbohydrates and related molecules: 11, 6
- Amino acids and related molecules: 10, 5
- Tyrosine, Tryptophan, and Phenylalanine Metabolism: 10, 7
- Glycine and Serine Metabolism: 10, 12
- Citric Acid Cycle: 9, 13
- Reactions with no subsystem: 9, 8
- Folate Metabolism: 9, 9
- Pentose phosphate pathway: 8, 3
- 4 hydroxyphenylacetate catabolism: 7, 4
- Pyruvate metabolism: 7, 5
- Nitrogen metabolism: 7, 9
- Anaplerotic Reactions: 7, 7
- Tyrosine metabolism: 6, 3
- PHAs Metabolism: 6, 1
- Nucleotides and nucleic acids: 6, 2
- Aromatic Compound degradation: 6, 6
- Alanine and Aspartate Metabolism: 6, 9
- Lipids: 5, 4
- Vitamins and Cofactor Biosynthesis: 5, 3
- Redox Metabolism: 5, 9
- Valine, leucine and isoleucine degradation: 5, 2
- Central Metabolism: 5, 12
- Methylglyoxal Metabolism: 4, 7
- Polyprenyl Metabolism: 4, 1
- Pyrimidine metabolism: 4, 4
- Fatty Acid Metabolism: 4, 2
- Fatty acid activation: 4, 4
- Energy Metabolism: 4, 4
- Galactose metabolism: 4, 3
- Glycine, serine, alanine, and threonine metabolism: 4, 4
- Fatty Acid Degradation: 3, 6
- Riboflavin metabolism: 3, 3
- Propanoate metabolism: 3, 5
- Glycerolipid metabolism: 3, 5
- Sulfur metabolism: 3, 2
- Secondary transporters: 3, 0
- Fructose and mannose metabolism: 3, 4
- Phosphate and sulfur: 3, 1
- Membrane bioenergetics: 3, 3
- Glutamate metabolism: 3, 3
- Glyoxylate Metabolism: 3, 3
- TCA cycle: 3, 4
- Pentose and glucuronate interconversions: 3, 2
- Glycolysis: 2, 2
- Nucleotide Metabolism: 2, 2
- Thiamine metabolism: 2, 1
- Coenzymes and prosthetic groups: 2, 2
- Starch and sucrose metabolism: 2, 3
- Other Amino Acid Metabolism: 2, 0
- Putative Transporters: 2, 1
- Glucan Metabolism: 2, 2
- Glyoxylate and dicarboxylate metabolism: 2, 4
- Channel-type facilitator: 2, 6
- Sugar Metabolism: 2, 2
- NAD Metabolism: 2, 1
- Biomass and maintenance functions: 2, 3
- Gluconeogenesis: 2, 3
- Respiration: 2, 2
- Cofactor Metabolism: 2, 2
- Xylan Metabolism: 2, 2
- Benzoate degradation: 1, 1
- Urea cycle and metabolism of amino groups: 1, 1
- Pyruvate Met: 1, 1
- IMP Biosynthesis: 1, 3
- Ubiquinone Biosynthesis: 1, 1
- Glycine, serine and threonine metabolism: 1, 1
- Cellulose Metabolism: 1, 1
- Transport, ABC system: 1, 0
- Alternate Carbon and Nitrogen source, Amines and Polyamines Metabolism: 1, 1
- Folate biosynthesis: 1, 1
- Respiratory chain: 1, 2
- Calvin cycle/Pentose phosphate pathway: 1, 1
- Glutathione metabolism: 1, 1
- Butanoate metabolism: 1, 0
- Terpenoid backbone biosynthesis: 1, 1
- Citrate cycle (TCA cycle): 1, 1
- Laminarine Metabolism: 1, 2
- Inositol phosphate metabolism: 1, 2
- 1 2 Propanediol Catabolism: 1, 1
- Inositol Metabolism: 1, 1
- Nicotinate and nicotinamide metabolism: 1, 1
- Purine metabolism: 1, 1
- Other: 1, 0
- Amino Acid Metabolism: 1, 2
- Photorespiration/Glyoxylate Degredation: 1, 0
- Aromatic Acid Breakdown: 1, 1
- Vitamin B6 metabolism: 1, 1
- ATP-driven transport: 1, 3
- Nucleotides: 1, 2
- Oxidoreduction of electron transfer metabolites: 1, 1
- Lipopolysaccharide biosynthesis: 1, 0
- Cofactor and Prosthetic Group Metabolism: 1, 3
- Tryptophan metabolism: 1, 3

Biomass reaction Biomass reaction: 0.000215957 10-Formyltetrahydrofolate + 0.497466 L-Alanine + 0.000215957 S-Adenosyl-L-methionine + 0.286451 L-Arginine + 0.233442 L-Asparagine + 0.233442 L-Aspartate + 52.4155 ATP + 0.00504062 Calcium + 0.00504062 Chloride + 0.000557809 Coenzyme A + 9.68419e-05 Co2+ + 0.129292 CTP + 0.000686609 Cu2+ + 0.0886878 L-Cysteine + 0.0253397 DATP + 0.0261638 DCTP + 0.0261638 DGTP + 0.0253397 DTTP + 0.000215957 Flavin adenine dinucleotide oxidized + 0.00650293 Fe2+ + 0.00756142 Fe3+ + 0.254849 L-Glutamine + 0.254849 L-Glutamate + 0.59329 Glycine + 0.208303 GTP + 47.0666 H2O + 0.0917461 L-Histidine + 0.281354 L-Isoleucine + 0.189029 Potassium + 0.436303 L-Leucine + 0.332324 L-Lysine + 0.148832 L-Methionine + 0.00840103 Magnesium + 0.000215957 5,10-Methylenetetrahydrofolate + 0.000669178 Mn2+ + 9.68419e-05 Menaquinol 8 + 0.00177318 Nicotinamide adenine dinucleotide + 0.000432883 Nicotinamide adenine dinucleotide phosphate + 0.179414 L-Phenylalanine + 0.214074 L-Proline + 0.000215957 Pyridoxal 5'-phosphate + 0.000215957 Riboflavin + 0.208977 L-Serine + 0.004201 Sulfate + 0.000215957 5,6,7,8-Tetrahydrofolate + 0.000215957 Thiamine diphosphate + 0.245675 L-Threonine + 0.0550478 L-Tryptophan + 0.133541 L-Tyrosine + 0.0968419 Undecaprenyl-diphospho-N-acetylmuramoyl-(N-acetylglucosamine)-L-ala-D-glu-meso-2,6-diaminopimeloyl-D-ala-D-ala + 0.139553 UTP + 0.409798 L-Valine + 0.000330231 Zinc => 52.2462 ADP + 52.2462 H+ + 52.242 Phosphate + 0.749462 Diphosphate